Protein modification > phosphorylation > CAMK protein kinase superfamily > protein kinase (CRK)
Glycine max, MapMan bin assignment (MapMan store resource 533)

Identifier: 18.4.5.5
Parent bin: Protein modification > phosphorylation > CAMK protein kinase superfamily

Genes assigned to this bin (11):
LOC100783262, LOC100792058, LOC100794177, LOC100794478, LOC100796256, LOC100798913, LOC100803313, LOC100803625, LOC100803631, LOC100807672, LOC100815721
